A KEGG organism pathway
Organism: Neisseria zoodegmatis (Prokaryotes > Bacteria > Betaproteobacteria > Neisseria)
Projected from a reference pathway through KEGG orthologs, so not all of it need apply to this organism.

## Genes
ligA_2 (SAMEA4504057_1751): DNA ligase [K01972; EC 6.5.1.2]
dnaB (SAMEA4504057_0915): replicative DNA helicase [K02314; EC 5.6.2.3]
dnaG (SAMEA4504057_1981): DNA primase [K02316; EC 2.7.7.101]
polA (SAMEA4504057_0646): DNA polymerase I [K02335; EC 2.7.7.7]
dnaE (SAMEA4504057_0629): DNA polymerase III subunit alpha [K02337; EC 2.7.7.7]
dnaN (SAMEA4504057_0002): DNA polymerase III subunit beta [K02338; EC 2.7.7.7]
holC (SAMEA4504057_1612): DNA polymerase III subunit chi [K02339; EC 2.7.7.7]
holA (SAMEA4504057_1418): DNA polymerase III subunit delta [K02340; EC 2.7.7.7]
dnaX_1 (SAMEA4504057_0876): DNA polymerase III subunit delta' [K02341; EC 2.7.7.7]
dnaQ (SAMEA4504057_0802): DNA polymerase III subunit epsilon [K02342; EC 2.7.7.7]
polC_1 (SAMEA4504057_2046): DNA polymerase III subunit [K02342; EC 2.7.7.7]
polC_2 (SAMEA4504057_2065): DNA polymerase III polC-type [K02342; EC 2.7.7.7]
dnaX_2 (SAMEA4504057_1342): DNA polymerase III subunits gamma and tau [K02343; EC 2.7.7.7]
rnhA (SAMEA4504057_1014): ribonuclease H [K03469; EC 3.1.26.4]
rnhB (SAMEA4504057_0430): ribonuclease HII [K03470; EC 3.1.26.4]

The pathway described above: DNA replication - Neisseria zoodegmatis
KEGG pathway nzo03030
Class: Genetic Information Processing > Replication and repair
